Cellular respiration > oxidative phosphorylation > ATP synthase complex > membrane MF0 subcomplex > subunit d
Zea mays, MapMan bin assignment (MapMan store resource 537)

Identifier: 2.4.6.1.4
Parent bin: Cellular respiration > oxidative phosphorylation > ATP synthase complex > membrane MF0 subcomplex

Genes assigned to this bin (2):
- LOC109939200 (ATP synthase subunit d, mitochondrial)
- Zm00001d028738
